MapMan bin: Protein homeostasis > protein quality control > ER Quality Control (ERQC) machinery > BiP chaperone system > nucleotide exchange factor (Grp170)
Species: Carpinus fangiana
Database: MapMan bin assignment (PLAZA 5.0)
Identifier: 19.1.1.2.5
Parent bin: Protein homeostasis > protein quality control > ER Quality Control (ERQC) machinery > BiP chaperone system

Genes assigned to this bin (1):
- Cfa014184
